Organism: Dorcoceras hygrometricum
Source: PlantRegMap
Method: promoter motif matches that lie in conserved elements or pass the FunTFBS conservation filter

Targets with a functional binding site (FunTFBS) (5):
F511_39417 F511_29230 F511_17299 F511_01683 F511_23142

Targets with a motif in a conserved element (43):
F511_00952, F511_02964, F511_05799, F511_06385, F511_06406, F511_06768, F511_06883, F511_07342, F511_07827, F511_08205, F511_08402, F511_09312, F511_09572, F511_09895, F511_10181, F511_11050, F511_12500, F511_12760, F511_13226, F511_13341, F511_13810, F511_14426, F511_16304, F511_18280, F511_18637,
F511_18676, F511_21647, F511_22525, F511_22534, F511_24647, F511_26616, F511_29121, F511_30204, F511_30576, F511_32230, F511_32885, F511_33617, F511_35948, F511_36780, F511_38549, F511_40400, F511_40983, F511_42417

Regulon: F511_39522 targets
